Phvul.003G222900 targets
Phaseolus vulgaris, PlantRegMap

Method: promoter motif matches that lie in conserved elements or pass the FunTFBS conservation filter

Targets with a functional binding site (FunTFBS) (37):
Phvul.001G028500 Phvul.002G129700 Phvul.002G155300 Phvul.002G245300 Phvul.002G245400 Phvul.003G071000 Phvul.003G109000 Phvul.003G229700 Phvul.003G264600 Phvul.003G276300 Phvul.004G008900 Phvul.004G051500 Phvul.004G091200 Phvul.004G158800 Phvul.005G031900 Phvul.006G017500 Phvul.006G033300 Phvul.006G188400 Phvul.007G117200 Phvul.007G155500 Phvul.008G059200 Phvul.008G133700 Phvul.008G207900 Phvul.008G225500 Phvul.008G243300
Phvul.009G133500 Phvul.009G243500 Phvul.010G025800 Phvul.010G046200 Phvul.010G058100 Phvul.010G133600 Phvul.011G012800 Phvul.011G017600 Phvul.011G020400 Phvul.011G045500 Phvul.011G061600 Phvul.011G200600

Targets with a motif in a conserved element (79):
Phvul.001G085200, Phvul.001G109200, Phvul.001G112200, Phvul.001G118300, Phvul.001G161700, Phvul.001G203300, Phvul.001G252100, Phvul.002G112500, Phvul.002G131600, Phvul.002G206500, Phvul.002G238500, Phvul.002G269400, Phvul.002G300600, Phvul.003G061900, Phvul.003G094700, Phvul.003G150400, Phvul.003G210600, Phvul.003G243800, Phvul.003G249800, Phvul.004G017000, Phvul.004G020500, Phvul.004G091300, Phvul.004G106700, Phvul.004G116200, Phvul.004G121600,
Phvul.005G020100, Phvul.005G020200, Phvul.005G083700, Phvul.005G089700, Phvul.005G108600, Phvul.006G015900, Phvul.006G069700, Phvul.006G162000, Phvul.006G174500, Phvul.006G178400, Phvul.007G021100, Phvul.007G046800, Phvul.007G057300, Phvul.007G066500, Phvul.007G092200, Phvul.007G107700, Phvul.007G113000, Phvul.007G135900, Phvul.007G166200, Phvul.007G182400, Phvul.007G185100, Phvul.007G220200, Phvul.008G030600, Phvul.008G050400, Phvul.008G053500,
Phvul.008G054400, Phvul.008G085400, Phvul.008G118700, Phvul.008G119600, Phvul.008G164000, Phvul.008G259700, Phvul.008G289700, Phvul.009G004200, Phvul.009G011900, Phvul.009G061900, Phvul.009G094900, Phvul.009G111200, Phvul.009G130400, Phvul.009G137600, Phvul.009G146100, Phvul.009G163600, Phvul.009G166800, Phvul.009G230300, Phvul.010G046000, Phvul.010G075500, Phvul.010G148800, Phvul.010G161500, Phvul.010G165600, Phvul.011G010500, Phvul.011G104100,
Phvul.011G113900, Phvul.011G127700, Phvul.011G139000, Phvul.011G147800
